Organism: Carica papaya
Source: MapMan bin assignment (PLAZA 5.0)

Dynamin (1):
Cpa.g.sc113.8

MapMan bin: Vesicle trafficking > post-Golgi trafficking > clathrin coated vesicle (CCV) machinery > CCV plasma membrane detachment
Identifier: 22.3.1.9
Parent bin: Vesicle trafficking > post-Golgi trafficking > clathrin coated vesicle (CCV) machinery
Child terms with annotated genes: Vesicle trafficking > post-Golgi trafficking > clathrin coated vesicle (CCV) machinery > CCV plasma membrane detachment > dynamin (DRP2) (1)
